Hydrogen sulfide biosynthesis in Elaeis guineensis

Class: Sulfur metabolism. Proteins placed by automatic annotation (unreviewed entries).

Sub-pathway: sulfite from sulfate
Step 2 of 3: adenylyl-sulfate kinase (EC 2.7.1.25). Genes: LOC105054891 (A0A6I9RYX9), LOC105057941 (A0A6I9S8I9), LOC105060687 (A0A6I9SFB3)
  adenosine 5'-phosphosulfate + ATP = 3'-phosphoadenylyl sulfate + ADP + H(+) [RHEA:24152]
